Phosphatidylglycerol biosynthesis in Hirundo rustica rustica

Class: Phospholipid metabolism. Proteins placed by automatic annotation (unreviewed entries).

Sub-pathway: phosphatidylglycerol from CDP-diacylglycerol
Step 1 of 2: CDP-diacylglycerol--glycerol-3-phosphate 1-phosphatidyltransferase (EC 2.7.8.5). Genes: DUI87_28189 (A0A3M0J347)
  a CDP-1,2-diacyl-sn-glycerol + sn-glycerol 3-phosphate = a 1,2-diacyl-sn-glycero-3-phospho-(1'-sn-glycero-3'-phosphate) + CMP + H(+) [RHEA:12593]
